Pathway: Vitamin B6 metabolism - Eurytemora carolleeae
KEGG pathway eaf00750
Organism: Eurytemora carolleeae (Eukaryotes > Animals > other Arthropods > Crustaceans)
The steps and any description are KEGG's general ones. This genome's genes are matched to them by orthology.
Class: Metabolism > Metabolism of cofactors and vitamins

[Reactions]
Pyridoxine phosphate => Pyridoxal phosphate. Pyridoxine phosphate + Oxygen <=> Hydrogen peroxide + Pyridoxal phosphate (R00278, EC 1.4.3.5). Catalysed by pyridoxamine 5'-phosphate oxidase: 111718233.
D-Ribose 5-phosphate + D-Glyceraldehyde 3-phosphate + L-Glutamine => Pyridoxal phosphate. D-Ribose 5-phosphate + D-Glyceraldehyde 3-phosphate + L-Glutamine <=> Pyridoxal phosphate + L-Glutamate + 3 H2O + Orthophosphate (R10089, EC 4.3.3.6). Catalysed by pyridoxal 5'-phosphate synthase pdxS subunit: 111707434; pyridoxal 5'-phosphate synthase pdxT subunit: 111707433.
Pyridoxal => Pyridoxal phosphate. ATP + Pyridoxal <=> ADP + Pyridoxal phosphate (R00174, EC 2.7.1.35). Catalysed by pyridoxine kinase: 111697561.
Pyridoxal phosphate => Pyridoxal. Pyridoxal phosphate + H2O <=> Pyridoxal + Orthophosphate (R00173, EC 3.1.3.74). Catalysed by pyridoxal phosphate phosphatase PHOSPHO2: 111706404.
Pyridoxine <=> Pyridoxal. Pyridoxine + Oxygen <=> Pyridoxal + Hydrogen peroxide (R01711, EC 1.4.3.5). Catalysed by pyridoxamine 5'-phosphate oxidase: 111718233.
Pyridoxine => Pyridoxine phosphate. ATP + Pyridoxine <=> ADP + Pyridoxine phosphate (R01909, EC 2.7.1.35). Catalysed by pyridoxine kinase: 111697561.
Pyridoxine phosphate => Pyridoxine. Pyridoxine + Orthophosphate <=> Pyridoxine phosphate + H2O (R01911, EC 3.1.3.74). Catalysed by pyridoxal phosphate phosphatase PHOSPHO2: 111706404.
Pyridoxamine phosphate => Pyridoxal phosphate. Pyridoxamine phosphate + H2O + Oxygen <=> Pyridoxal phosphate + Ammonia + Hydrogen peroxide (R00277, EC 1.4.3.5). Catalysed by pyridoxamine 5'-phosphate oxidase: 111718233.
Pyridoxamine <=> Pyridoxal. Pyridoxamine + H2O + Oxygen <=> Pyridoxal + Ammonia + Hydrogen peroxide (R01710, EC 1.4.3.5). Catalysed by pyridoxamine 5'-phosphate oxidase: 111718233.
Pyridoxamine => Pyridoxamine phosphate. ATP + Pyridoxamine <=> ADP + Pyridoxamine phosphate (R02493, EC 2.7.1.35). Catalysed by pyridoxine kinase: 111697561.
Pyridoxamine phosphate => Pyridoxamine. Pyridoxamine + Orthophosphate <=> Pyridoxamine phosphate + H2O (R02494, EC 3.1.3.74). Catalysed by pyridoxal phosphate phosphatase PHOSPHO2: 111706404.

[Modules complete in this genome]
Pyridoxal phosphate biosynthesis, R5P + glyceraldehyde-3P + glutamine => pyridoxal-P (M00916)
